One subsystem of EMBL GEMs Spirochaeta thermophila DSM 6578, a genome-scale metabolic model of Spirochaeta thermophila DSM 6578: 5 reactions and 5 genes.
The model file names no subsystems; reactions are grouped by the subsystem or pathway that their identifiers have in BiGG, VMH, KEGG or MetaCyc, so a group may be only a fragment of its pathway.

reaction | equation | compartment | EC | gene rule | PMID
DCTP deaminase | CTP + H+ + H2O → Ammonium + UTP | cytosol | 3.5.4.13 | WP_014625746.1 | -
Pyrimidine-nucleoside phosphorylase (cytosine) | Cytosine + Alpha-D-Ribose 1-phosphate → Cytidine + Phosphate | cytosol | 2.4.2.2 | WP_014624325.1 | -
Thymidylate synthase (FAD dependent) | DUMP + H+ + 5,10-Methylenetetrahydrofolate + NADPH → DTMP + NADP+ + 5,6,7,8-Tetrahydrofolate | cytosol | 2.1.1.148 | WP_013314973.1 | -
Pyruvate kinase(5) | H+ + IDP + Phosphoenolpyruvate → ITP + Pyruvate | cytosol | 2.7.1.40 | WP_014623795.1 | -
Uridine kinase (ITP:Uridine) | ITP + Uridine → H+ + IDP + UMP | cytosol | 2.7.1.48 | WP_014624847.1 | -

Genes: WP_014625746.1, WP_014623795.1, WP_014624325.1, WP_013314973.1, WP_014624847.1

Subsystem: Pyrimidine metabolism